Tricarboxylic acid cycle in Desulfurella multipotens

Class: Carbohydrate metabolism. Proteins placed by automatic annotation (unreviewed entries).

Sub-pathway: isocitrate from oxaloacetate
Step 2 of 2: aconitate hydratase (EC 4.2.1.3). Genes: SAMN05660835_01019 (A0A1G6MKY4)
  citrate = D-threo-isocitrate [RHEA:10336]

Sub-pathway: succinate from succinyl-CoA (ligase route)
Step 1 of 1: succinate--CoA ligase (ADP-forming) (EC 6.2.1.5); succinate--CoA ligase (GDP-forming) (EC 6.2.1.4). Genes: sucD (SAMN05660835_00748, A0A1G6L957), sucC (SAMN05660835_00747, A0A1G6LAA2)
  succinate + ATP + CoA = succinyl-CoA + ADP + phosphate [RHEA:17661]
  GTP + succinate + CoA = succinyl-CoA + GDP + phosphate [RHEA:22120]

Sub-pathway: fumarate from succinate (eukaryal route)
Step 1 of 1: succinate dehydrogenase (EC 1.3.5.1). Genes: SAMN05660835_00621 (A0A1G6KKG8)
  a quinone + succinate = fumarate + a quinol [RHEA:40523]

Sub-pathway: (S)-malate from fumarate
Step 1 of 1: fumarate hydratase (EC 4.2.1.2). Genes: fumC (SAMN05660835_01563, A0A1G6QDB8)
  (S)-malate = fumarate + H2O [RHEA:12460]

Not placed at a step:
Other members. Genes: SAMN05660835_00369 (A0A1G6J5C0), SAMN05660835_00731 (A0A1G6L0B7), SAMN05660835_00949 (A0A1G6MD34), SAMN05660835_01133 (A0A1G6N8W3), SAMN05660835_01779 (A0A1G6RGF4)
